Pathway: Phototransduction - fly - Colossoma macropomum (tambaqui)
KEGG pathway cmao04745
Organism: Colossoma macropomum (tambaqui) (Eukaryotes > Animals > Fishes > Characiformes)
Derived from the reference map by orthology, which does not show that the pathway is active here.
Class: Organismal Systems > Sensory system

Interactions and regulation (reference wiring, genes placed by orthology)
* Key: -> activation, -| inhibition, => induced expression, =| repressed expression, --- binding, -+- dissociation, ..> indirect effect, -/- lost interaction, ... state change.
* calm3a group (calm3a, calm2b, calm2a, calml4b, calm1b, calml4a, calm3b, calm1a, 118807581 [CALM]) --- myo3b/myo3a
* myo3b/myo3a --- actb1/actb2/118820883 [ACTB_G1]
* gnaq/gng13a/gng13b -> plcb1l group (plcb1l, plcb4a, plcb2, plcb3, 118815569 [PLCB], 118823435 [PLCB])
* plcb1l group -> Diacylglycerol; D-myo-Inositol 1,4,5-trisphosphate
* Diacylglycerol -> prkcaa/si:ch73-374l24.1
* prkcaa/si:ch73-374l24.1 -> trpc4b/trpc4a (phosphorylation)
* D-myo-Inositol 1,4,5-trisphosphate -> itpr1b/itpr1a
* Arachidonate -> trpc4b/trpc4a
* Calcium cation -> prkcaa/si:ch73-374l24.1
* Calcium cation --- calm3a group
* Calcium cation ..> trpc4b/trpc4a

Genes
* grk3 (118824976): beta-adrenergic receptor kinase 2 [K00910; EC 2.7.11.15]
* calm3a (118803094): calmodulin 3a (phosphorylase kinase, delta) [K02183]
* 118807581: calglandulin-like [K02183]
* calm2b (118809279): calmodulin 2b, (phosphorylase kinase, delta) [K02183]
* calm2a (118810219): calmodulin 2a (phosphorylase kinase, delta) [K02183]
* calml4b (118811833): calmodulin-like protein 4 [K02183]
* calm1b (118815984): calmodulin-1b [K02183]
* calml4a (118817618): calmodulin-like protein 4a [K02183]
* calm3b (118820642): calmodulin 3b (phosphorylase kinase, delta) [K02183]
* calm1a (118823590): calmodulin-1a [K02183]
* prkcaa (118807929): protein kinase C, alpha, a isoform X1 [K02677; EC 2.7.11.13]
* si:ch73-374l24.1 (118820893): protein kinase C alpha type isoform X1 [K02677; EC 2.7.11.13]
* camk2g1 (118809351): calcium/calmodulin-dependent protein kinase (CaM kinase) II gamma 1 isoform X1 [K04515; EC 2.7.11.17]
* camk2g2 (118810601): calcium/calmodulin-dependent protein kinase type II subunit gamma isoform X1 [K04515; EC 2.7.11.17]
* camk2d2 (118817036): calcium/calmodulin-dependent protein kinase type II delta 2 chain isoform X1 [K04515; EC 2.7.11.17]
* camk2a (118820020): calcium/calmodulin-dependent protein kinase type II subunit alpha [K04515; EC 2.7.11.17]
* camk2b2 (118825065): calcium/calmodulin-dependent protein kinase type II subunit beta isoform X1 [K04515; EC 2.7.11.17]
* camk2d1 (118826741): calcium/calmodulin-dependent protein kinase type II delta 1 chain isoform X1 [K04515; EC 2.7.11.17]
* camk2b1 (118826950): calcium/calmodulin-dependent protein kinase (CaM kinase) II beta 1 isoform X1 [K04515; EC 2.7.11.17]
* gng13a (118802160): guanine nucleotide-binding protein G(I)/G(S)/G(O) subunit gamma-13 [K04547]
* gng13b (118821259): guanine nucleotide-binding protein G(I)/G(S)/G(O) subunit gamma-13 [K04547]
* gnaq (118814581): guanine nucleotide-binding protein G(q) subunit alpha isoform X1 [K04634]
* itpr1b (118799312): inositol 1,4,5-trisphosphate receptor type 1 [K04958]
* itpr1a (118808278): inositol 1,4,5-trisphosphate receptor type 1 isoform X1 [K04958]
* trpc4b (118804514): transient receptor potential cation channel subfamily C member 4 [K04967]
* trpc4a (118825079): transient receptor potential cation channel subfamily C member 4 [K04967]
* actb1 (118798271): actin, cytoplasmic 1 [K05692]
* actb2 (118805712): actin, cytoplasmic 2 [K05692]
* 118820883: actin, cytoplasmic-like [K05692]
* plcb1l (118815567): phosphatidylinositol phospholipase C, beta [K05858; EC 3.1.4.11]
* 118815569: phosphatidylinositol phospholipase C, beta [K05858; EC 3.1.4.11]
* plcb4a (118823433): phosphatidylinositol phospholipase C, beta [K05858; EC 3.1.4.11]
* 118823435: phosphatidylinositol phospholipase C, beta [K05858; EC 3.1.4.11]
* plcb2 (118823890): 1-phosphatidylinositol 4,5-bisphosphate phosphodiesterase beta-2 [K05858; EC 3.1.4.11]
* plcb3 (118825744): 1-phosphatidylinositol 4,5-bisphosphate phosphodiesterase beta-3 [K05858; EC 3.1.4.11]
* myo3b (118805384): myosin-IIIb isoform X1 [K08834; EC 2.7.11.1]
* myo3a (118815615): myosin-IIIa [K08834; EC 2.7.11.1]
* daglb (118809508): sn1-specific diacylglycerol lipase [K13806; EC 3.1.1.116]
* dagla (118818683): sn1-specific diacylglycerol lipase [K13806; EC 3.1.1.116]
